MapMan bin: Amino acid metabolism > biosynthesis > serine family > non-photorespiratory serine > phosphoserine aminotransferase
Species: Asparagus officinalis
Database: MapMan bin assignment (PLAZA 5.0)
Identifier: 4.1.4.1.2
Parent bin: Amino acid metabolism > biosynthesis > serine family > non-photorespiratory serine

Genes assigned to this bin (1):
- evm.TU.AsparagusV1_05.1696.V1.1
